Peroxisome - Hydrogenimonas thermophila
KEGG pathway htm04146
Organism: Hydrogenimonas thermophila (Prokaryotes > Bacteria > Campylobacterota > Hydrogenimonas)
Genes are placed on KEGG's reference pathway by orthology. The organism may not use every step.
Class: Cellular Processes > Transport and catabolism

Genes:
* RZR91_01400: fatty acid--CoA ligase [K01897; EC 6.2.1.3]
* RZR91_07130: NADP-dependent isocitrate dehydrogenase [K00031; EC 1.1.1.42]
